A KEGG organism pathway
Organism: Cucurbita pepo subsp. pepo (vegetable marrow) (Eukaryotes > Plants > Eudicots > Cucumber family)
Derived from the reference map by orthology, which does not show that the pathway is active here.

Reaction sequence 1 (genes listed for only part of it):
Step 1: Glycine + NAD+ => ADP-5-ethyl-4-methylthiazole-2-carboxylate. NAD+ + Glycine + [Protein]-L-cysteine <=> ADP-5-ethyl-4-methylthiazole-2-carboxylate + Nicotinamide + [Protein]-dehydroalanine + 3 H2O (R10685, EC 2.4.2.60). Catalysed by cysteine-dependent adenosine diphosphate thiazole synthase: 111785935, 111783834, THI1 (111788519).
Step 2: ADP-5-ethyl-4-methylthiazole-2-carboxylate => 2-(2-Carboxy-4-methylthiazol-5-yl)ethyl phosphate. Reaction R10711. No gene is listed for this step.
Step 3: New starting compound: Aminoimidazole ribotide => 4-Amino-2-methyl-5-(phosphooxymethyl)pyrimidine. Aminoimidazole ribotide + S-Adenosyl-L-methionine <=> 4-Amino-2-methyl-5-(phosphooxymethyl)pyrimidine + 5'-Deoxyadenosine + L-Methionine + Formate + CO (R03472, EC 4.1.99.17). Catalysed by phosphomethylpyrimidine synthase: 111788907.
Step 4: 4-Amino-2-methyl-5-(phosphooxymethyl)pyrimidine => 4-Amino-5-hydroxymethyl-2-methylpyrimidine diphosphate. ATP + 4-Amino-2-methyl-5-(phosphooxymethyl)pyrimidine <=> ADP + 4-Amino-5-hydroxymethyl-2-methylpyrimidine diphosphate (R04509, EC 2.7.4.7). Catalysed by hydroxymethylpyrimidine kinase / phosphomethylpyrimidine kinase / thiamine-phosphate diphosphorylase: TH1 (111808461).
Step 5: 4-Amino-5-hydroxymethyl-2-methylpyrimidine diphosphate + 2-(2-Carboxy-4-methylthiazol-5-yl)ethyl phosphate => Thiamin monophosphate. 4-Amino-5-hydroxymethyl-2-methylpyrimidine diphosphate + 2-(2-Carboxy-4-methylthiazol-5-yl)ethyl phosphate <=> Thiamin monophosphate + Diphosphate + CO2 (R10712, EC 2.5.1.3). Catalysed by hydroxymethylpyrimidine kinase / phosphomethylpyrimidine kinase / thiamine-phosphate diphosphorylase: TH1.
Step 6: Thiamin monophosphate => Thiamine. Thiamin monophosphate + H2O <=> Thiamine + Orthophosphate (R02135, EC 3.1.3.100). Catalysed by ribosome biogenesis GTPase / thiamine phosphate phosphatase: EMB1688 (111798182); thiamine phosphate phosphatase / amino-HMP aminohydrolase: 111779897, 111793260.
Step 7: Thiamine => Thiamin diphosphate. ATP + Thiamine <=> AMP + Thiamin diphosphate (R00619, EC 2.7.6.2). Catalysed by thiamine pyrophosphokinase: TPK1 (111779350), 111806494.

Reaction sequence 2:
Step 1: 5-(2-Hydroxyethyl)-4-methylthiazole => 4-Methyl-5-(2-phosphooxyethyl)thiazole. ATP + 5-(2-Hydroxyethyl)-4-methylthiazole <=> ADP + 4-Methyl-5-(2-phosphooxyethyl)thiazole (R04448, EC 2.7.1.50). Catalysed by hydroxyethylthiazole kinase: 111800411.
Step 2: New starting compound: 4-Amino-5-hydroxymethyl-2-methylpyrimidine => 4-Amino-2-methyl-5-(phosphooxymethyl)pyrimidine. ATP + 4-Amino-5-hydroxymethyl-2-methylpyrimidine <=> ADP + 4-Amino-2-methyl-5-(phosphooxymethyl)pyrimidine (R03471, EC 2.7.1.49). Catalysed by hydroxymethylpyrimidine kinase / phosphomethylpyrimidine kinase / thiamine-phosphate diphosphorylase: TH1.
Step 3: 4-Amino-2-methyl-5-(phosphooxymethyl)pyrimidine => 4-Amino-5-hydroxymethyl-2-methylpyrimidine diphosphate. Reaction R04509 (TH1), as in step 4 of reaction sequence 1.
Step 4: 4-Amino-5-hydroxymethyl-2-methylpyrimidine diphosphate + 4-Methyl-5-(2-phosphooxyethyl)thiazole => Thiamin monophosphate. 4-Amino-5-hydroxymethyl-2-methylpyrimidine diphosphate + 4-Methyl-5-(2-phosphooxyethyl)thiazole <=> Diphosphate + Thiamin monophosphate (R03223, EC 2.5.1.3). Catalysed by hydroxymethylpyrimidine kinase / phosphomethylpyrimidine kinase / thiamine-phosphate diphosphorylase: TH1.

Further reactions:
  Thiamin diphosphate => Thiamin monophosphate. Thiamin diphosphate + H2O <=> Thiamin monophosphate + Orthophosphate (R00615, EC 3.6.1.15, 3.6.1.-). Catalysed by nucleoside-triphosphatase: 111800612; ribosome biogenesis GTPase / thiamine phosphate phosphatase: EMB1688.
  Thiamin diphosphate => Thiamin triphosphate. Thiamin diphosphate + ADP <=> Thiamin triphosphate + AMP (R11319, EC 2.7.4.3). Catalysed by adenylate kinase: 111781759, 111782121, 111779658, 111804432, 111798561, 111808584, 111793052, 111790967, 111802604, 111791046.
  N-Formyl-4-amino-5-aminomethyl-2-methylpyrimidine => 4-Amino-5-aminomethyl-2-methylpyrimidine. N-Formyl-4-amino-5-aminomethyl-2-methylpyrimidine + H2O <=> 4-Amino-5-aminomethyl-2-methylpyrimidine + Formate (R11313, EC 3.5.1.-). Catalysed by formylaminopyrimidine deformylase / aminopyrimidine aminohydrolase: 111778468.
  4-Amino-5-aminomethyl-2-methylpyrimidine => 4-Amino-5-hydroxymethyl-2-methylpyrimidine. 4-Amino-5-aminomethyl-2-methylpyrimidine + H2O <=> 4-Amino-5-hydroxymethyl-2-methylpyrimidine + Ammonia (R09993, EC 3.5.99.-). Catalysed by formylaminopyrimidine deformylase / aminopyrimidine aminohydrolase: 111778468; thiamine phosphate phosphatase / amino-HMP aminohydrolase: 111779897, 111793260.
  D-Glyceraldehyde 3-phosphate + Pyruvate => 1-Deoxy-D-xylulose 5-phosphate. Pyruvate + D-Glyceraldehyde 3-phosphate <=> 1-Deoxy-D-xylulose 5-phosphate + CO2 (R05636, EC 2.2.1.7). Catalysed by 1-deoxy-D-xylulose-5-phosphate synthase: 111778678, 111810733, DXPS3 (111798648), 111792331, 111807062.
  [Enzyme]-cysteine + L-Cysteine => [Enzyme]-S-sulfanylcysteine. [Enzyme]-cysteine + L-Cysteine <=> [Enzyme]-S-sulfanylcysteine + L-Alanine (R07460, EC 2.8.1.7). Catalysed by cysteine desulfurase: NFS1 (111781789).

The pathway described above: Thiamine metabolism - Cucurbita pepo subsp. pepo (vegetable marrow)
KEGG pathway cpep00730
Class: Metabolism > Metabolism of cofactors and vitamins

Modules complete in this genome:
  Thiamine biosynthesis, plants, AIR (+ NAD+) => TMP/thiamine/TPP (M00897)
  Thiamine salvage pathway, HMP/HET => TMP (M00899)
